Organism: Polymorphospora rubra. Proteins placed by automatic annotation (unreviewed entries).

Other members. Genes: crtB (Prubr_23070, A0A810MVS7)

Pathway: phytoene biosynthesis (carotenoid biosynthesis) in Polymorphospora rubra.
